# Lipoic acid metabolism - Mesorhizobium erdmanii
KEGG pathway merd00785
Organism: Mesorhizobium erdmanii (Prokaryotes > Bacteria > Alphaproteobacteria > Mesorhizobium)
Derived from the reference map by orthology, which does not show that the pathway is active here.
Class: Metabolism > Metabolism of cofactors and vitamins

Pyruvate oxidation, pyruvate => acetyl-CoA (module M00307, complete in this genome)
1) Pyruvate + Thiamin diphosphate => 2-(alpha-Hydroxyethyl)thiamine diphosphate. Pyruvate + Thiamin diphosphate <=> 2-(alpha-Hydroxyethyl)thiamine diphosphate + CO2 (R00014, EC 1.2.4.1). Catalysed by pyruvate dehydrogenase E1 component subunit alpha: pdhA (EB233_20115); pyruvate dehydrogenase E1 component subunit beta: EB233_20110.
2) 2-(alpha-Hydroxyethyl)thiamine diphosphate + Enzyme N6-(lipoyl)lysine <=> [Dihydrolipoyllysine-residue acetyltransferase] S-acetyldihydrolipoyllysine + Thiamin diphosphate (R03270, EC 1.2.4.1). Catalysed by pyruvate dehydrogenase E1 component subunit alpha: pdhA; pyruvate dehydrogenase E1 component subunit beta: EB233_20110.
3) [Dihydrolipoyllysine-residue acetyltransferase] S-acetyldihydrolipoyllysine => Acetyl-CoA + Enzyme N6-(dihydrolipoyl)lysine. Acetyl-CoA + Enzyme N6-(dihydrolipoyl)lysine <=> CoA + [Dihydrolipoyllysine-residue acetyltransferase] S-acetyldihydrolipoyllysine (R02569, EC 2.3.1.12). Catalysed by pyruvate dehydrogenase E2 component (dihydrolipoyllysine-residue acetyltransferase): EB233_20105, EB233_07580.
* Alternative to steps 1-3: Pyruvate => Acetyl-CoA. Pyruvate + CoA + NAD+ <=> Acetyl-CoA + CO2 + NADH + H+ (R00209, EC 1.2.1.104). Catalysed by pyruvate dehydrogenase E1 component subunit alpha: pdhA; pyruvate dehydrogenase E1 component subunit beta: EB233_20110; dihydrolipoyl dehydrogenase: lpdA (EB233_20095), lpdA (EB233_04455), EB233_05150; pyruvate dehydrogenase E2 component (dihydrolipoyllysine-residue acetyltransferase): EB233_20105, EB233_07580.
4) Enzyme N6-(dihydrolipoyl)lysine <=> Enzyme N6-(lipoyl)lysine. Enzyme N6-(dihydrolipoyl)lysine + NAD+ <=> Enzyme N6-(lipoyl)lysine + NADH + H+ (R07618, EC 1.8.1.4). Catalysed by dihydrolipoyl dehydrogenase: lpdA, EB233_05150.

Lipoic acid biosynthesis, plants and bacteria, octanoyl-ACP => dihydrolipoyl-E2/H (module M00881, complete in this genome)
1) Octanoyl-[acp] => [Lipoyl-carrier protein E2]-N6-octanoyl-L-lysine. Octanoyl-[acp] + Lipoyl-carrier protein E2 <=> [Lipoyl-carrier protein E2]-N6-octanoyl-L-lysine + Acyl-carrier protein (R12427, EC 2.3.1.181). Catalysed by lipoyl(octanoyl) transferase: lipB (EB233_16930).
2) [Lipoyl-carrier protein E2]-N6-octanoyl-L-lysine => Enzyme N6-(dihydrolipoyl)lysine. [Lipoyl-carrier protein E2]-N6-octanoyl-L-lysine + [Fe-S] cluster scaffold protein carrying a [4Fe-4S]2+ cluster + 2 S-Adenosyl-L-methionine + 2 Reduced [2Fe-2S] ferredoxin + 8 H+ <=> Enzyme N6-(dihydrolipoyl)lysine + [Fe-S] cluster scaffold protein + 2 Hydrogen sulfide + 4 Fe2+ + 2 L-Methionine + 2 5'-Deoxyadenosine + 2 Oxidized [2Fe-2S] ferredoxin (R12423, EC 2.8.1.8). Catalysed by lipoyl synthase: lipA (EB233_20085).
3) From the substrate of step 1: Octanoyl-[acp] => [Glycine cleavage system H]-N6-octanoyl-L-lysine. Octanoyl-[acp] + Glycine cleavage system H <=> [Glycine cleavage system H]-N6-octanoyl-L-lysine + Acyl-carrier protein (R12428, EC 2.3.1.181). Catalysed by lipoyl(octanoyl) transferase: lipB.
4) [Glycine cleavage system H]-N6-octanoyl-L-lysine => Dihydrolipoylprotein. [Glycine cleavage system H]-N6-octanoyl-L-lysine + [Fe-S] cluster scaffold protein carrying a [4Fe-4S]2+ cluster + 2 S-Adenosyl-L-methionine + 2 Reduced [2Fe-2S] ferredoxin + 8 H+ <=> Dihydrolipoylprotein + [Fe-S] cluster scaffold protein + 2 Hydrogen sulfide + 4 Fe2+ + 2 L-Methionine + 2 5'-Deoxyadenosine + 2 Oxidized [2Fe-2S] ferredoxin (R12424, EC 2.8.1.8). Catalysed by lipoyl synthase: lipA.

Glycine cleavage system (module M00621, complete in this genome)
1) Glycine + Lipoylprotein <=> [Protein]-S8-aminomethyldihydrolipoyllysine + CO2 (R03425, EC 1.4.4.2). Catalysed by glycine cleavage system P protein (glycine dehydrogenase): gcvP (EB233_18410).
2) [Protein]-S8-aminomethyldihydrolipoyllysine + Tetrahydrofolate <=> Dihydrolipoylprotein + 5,10-Methylenetetrahydrofolate + Ammonia (R04125, EC 2.1.2.10). Catalysed by glycine cleavage system T protein (aminomethyltransferase): EB233_25690, EB233_25765, EB233_03525, EB233_07390, gcvT (EB233_18420).
3) Dihydrolipoylprotein <=> Lipoylprotein. Dihydrolipoylprotein + NAD+ <=> Lipoylprotein + NADH + H+ (R03815, EC 1.8.1.4). Catalysed by dihydrolipoyl dehydrogenase: lpdA, EB233_05150.
4) From the substrate of step 2: Glycine + Tetrahydrofolate => Ammonia + 5,10-Methylenetetrahydrofolate. Glycine + Tetrahydrofolate + NAD+ <=> 5,10-Methylenetetrahydrofolate + Ammonia + CO2 + NADH + H+ (R01221, EC 1.4.1.27). Catalysed by glycine cleavage system P protein (glycine dehydrogenase): gcvP; dihydrolipoyl dehydrogenase: lpdA, EB233_05150; glycine cleavage system T protein (aminomethyltransferase): EB233_25690, EB233_25765, EB233_03525, EB233_07390, gcvT; glycine cleavage system H protein: gcvH (EB233_18415).

Further reactions
* Links Enzyme N6-(dihydrolipoyl)lysine + 2-Methylpropanoyl-CoA and [Dihydrolipoyllysine-residue (2-methylpropanoyl)transferase] S-(2-methylpropanoyl)dihydrolipoyllysine. 2-Methylpropanoyl-CoA + Enzyme N6-(dihydrolipoyl)lysine <=> CoA + [Dihydrolipoyllysine-residue (2-methylpropanoyl)transferase] S-(2-methylpropanoyl)dihydrolipoyllysine (R02662, EC 2.3.1.168). Catalysed by 2-oxoisovalerate dehydrogenase E2 component (dihydrolipoyl transacylase): EB233_04445.
* Links Enzyme N6-(dihydrolipoyl)lysine + (S)-2-Methylbutanoyl-CoA and [Dihydrolipoyllysine-residue (2-methylpropanoyl)transferase] S-(2-methylbutanoyl)dihydrolipoyllysine. (S)-2-Methylbutanoyl-CoA + Enzyme N6-(dihydrolipoyl)lysine <=> CoA + [Dihydrolipoyllysine-residue (2-methylpropanoyl)transferase] S-(2-methylbutanoyl)dihydrolipoyllysine (R03174, EC 2.3.1.168). Catalysed by 2-oxoisovalerate dehydrogenase E2 component (dihydrolipoyl transacylase): EB233_04445.
* Links Enzyme N6-(dihydrolipoyl)lysine + 3-Methylbutanoyl-CoA and [Dihydrolipoyllysine-residue (2-methylpropanoyl)transferase] S-(3-methylbutanoyl)dihydrolipoyllysine. 3-Methylbutanoyl-CoA + Enzyme N6-(dihydrolipoyl)lysine <=> CoA + [Dihydrolipoyllysine-residue (2-methylpropanoyl)transferase] S-(3-methylbutanoyl)dihydrolipoyllysine (R04097, EC 2.3.1.168). Catalysed by 2-oxoisovalerate dehydrogenase E2 component (dihydrolipoyl transacylase): EB233_04445.
* 2-Oxoglutarate + Thiamin diphosphate => 3-Carboxy-1-hydroxypropyl-ThPP. 2-Oxoglutarate + Thiamin diphosphate <=> 3-Carboxy-1-hydroxypropyl-ThPP + CO2 (R00621, EC 1.2.4.2). Catalysed by 2-oxoglutarate dehydrogenase E1 component: EB233_05125.
* 3-Carboxy-1-hydroxypropyl-ThPP + Enzyme N6-(lipoyl)lysine <=> [Dihydrolipoyllysine-residue succinyltransferase] S-succinyldihydrolipoyllysine + Thiamin diphosphate (R03316, EC 1.2.4.2). Catalysed by 2-oxoglutarate dehydrogenase E1 component: EB233_05125.
* Links Thiamin diphosphate + 3-Methyl-2-oxobutanoic acid and 2-Methyl-1-hydroxypropyl-ThPP. 3-Methyl-2-oxobutanoic acid + Thiamin diphosphate <=> 2-Methyl-1-hydroxypropyl-ThPP + CO2 (R07599, EC 1.2.4.4). Catalysed by 2-oxoisovalerate dehydrogenase E1 component subunit alpha: EB233_04435; 2-oxoisovalerate dehydrogenase E1 component subunit beta: EB233_04440; 2-oxoisovalerate dehydrogenase E1 component: EB233_02625.
* Links 2-Methyl-1-hydroxypropyl-ThPP + Enzyme N6-(lipoyl)lysine and Thiamin diphosphate + [Dihydrolipoyllysine-residue (2-methylpropanoyl)transferase] S-(2-methylpropanoyl)dihydrolipoyllysine. 2-Methyl-1-hydroxypropyl-ThPP + Enzyme N6-(lipoyl)lysine <=> [Dihydrolipoyllysine-residue (2-methylpropanoyl)transferase] S-(2-methylpropanoyl)dihydrolipoyllysine + Thiamin diphosphate (R07600, EC 1.2.4.4). Catalysed by 2-oxoisovalerate dehydrogenase E1 component subunit alpha: EB233_04435; 2-oxoisovalerate dehydrogenase E1 component subunit beta: EB233_04440; 2-oxoisovalerate dehydrogenase E1 component: EB233_02625.
* Links Thiamin diphosphate + 4-Methyl-2-oxopentanoate and 3-Methyl-1-hydroxybutyl-ThPP. 4-Methyl-2-oxopentanoate + Thiamin diphosphate <=> 3-Methyl-1-hydroxybutyl-ThPP + CO2 (R07601, EC 1.2.4.4). Catalysed by 2-oxoisovalerate dehydrogenase E1 component subunit alpha: EB233_04435; 2-oxoisovalerate dehydrogenase E1 component subunit beta: EB233_04440; 2-oxoisovalerate dehydrogenase E1 component: EB233_02625.
* Links 3-Methyl-1-hydroxybutyl-ThPP + Enzyme N6-(lipoyl)lysine and Thiamin diphosphate + [Dihydrolipoyllysine-residue (2-methylpropanoyl)transferase] S-(3-methylbutanoyl)dihydrolipoyllysine. 3-Methyl-1-hydroxybutyl-ThPP + Enzyme N6-(lipoyl)lysine <=> [Dihydrolipoyllysine-residue (2-methylpropanoyl)transferase] S-(3-methylbutanoyl)dihydrolipoyllysine + Thiamin diphosphate (R07602, EC 1.2.4.4). Catalysed by 2-oxoisovalerate dehydrogenase E1 component subunit alpha: EB233_04435; 2-oxoisovalerate dehydrogenase E1 component subunit beta: EB233_04440; 2-oxoisovalerate dehydrogenase E1 component: EB233_02625.
* Links Thiamin diphosphate + (S)-3-Methyl-2-oxopentanoic acid and 2-Methyl-1-hydroxybutyl-ThPP. (S)-3-Methyl-2-oxopentanoic acid + Thiamin diphosphate <=> 2-Methyl-1-hydroxybutyl-ThPP + CO2 (R07603, EC 1.2.4.4). Catalysed by 2-oxoisovalerate dehydrogenase E1 component subunit alpha: EB233_04435; 2-oxoisovalerate dehydrogenase E1 component subunit beta: EB233_04440; 2-oxoisovalerate dehydrogenase E1 component: EB233_02625.
* Links 2-Methyl-1-hydroxybutyl-ThPP + Enzyme N6-(lipoyl)lysine and Thiamin diphosphate + [Dihydrolipoyllysine-residue (2-methylpropanoyl)transferase] S-(2-methylbutanoyl)dihydrolipoyllysine. 2-Methyl-1-hydroxybutyl-ThPP + Enzyme N6-(lipoyl)lysine <=> [Dihydrolipoyllysine-residue (2-methylpropanoyl)transferase] S-(2-methylbutanoyl)dihydrolipoyllysine + Thiamin diphosphate (R07604, EC 1.2.4.4). Catalysed by 2-oxoisovalerate dehydrogenase E1 component subunit alpha: EB233_04435; 2-oxoisovalerate dehydrogenase E1 component subunit beta: EB233_04440; 2-oxoisovalerate dehydrogenase E1 component: EB233_02625.
* [Dihydrolipoyllysine-residue succinyltransferase] S-glutaryldihydrolipoyllysine => Enzyme N6-(dihydrolipoyl)lysine + Glutaryl-CoA. Glutaryl-CoA + Enzyme N6-(dihydrolipoyl)lysine <=> CoA + [Dihydrolipoyllysine-residue succinyltransferase] S-glutaryldihydrolipoyllysine (R02571, EC 2.3.1.61). Catalysed by 2-oxoglutarate dehydrogenase E2 component (dihydrolipoamide succinyltransferase): odhB (EB233_05130).
* [Dihydrolipoyllysine-residue succinyltransferase] S-succinyldihydrolipoyllysine => Succinyl-CoA + Enzyme N6-(dihydrolipoyl)lysine. Succinyl-CoA + Enzyme N6-(dihydrolipoyl)lysine <=> CoA + [Dihydrolipoyllysine-residue succinyltransferase] S-succinyldihydrolipoyllysine (R02570, EC 2.3.1.61). Catalysed by 2-oxoglutarate dehydrogenase E2 component (dihydrolipoamide succinyltransferase): odhB.

Modules complete in this genome
* Glycine cleavage system (M00621)
* Pyruvate oxidation, pyruvate => acetyl-CoA (M00307)
* Lipoic acid biosynthesis, plants and bacteria, octanoyl-ACP => dihydrolipoyl-E2/H (M00881)
